A KEGG organism pathway
Organism: Protobothrops mucrosquamatus (Taiwan habu) (Eukaryotes > Animals > Reptiles > Squamata)
The steps and any description are KEGG's general ones. This genome's genes are matched to them by orthology.

Genes
POP1 (107285284): ribonuclease P/MRP protein subunit POP1 [K01164; EC 3.1.26.5]
114923773: small subunit 18S ribosomal RNA [K01979]
114923112: large subunit 5S ribosomal RNA [K01981]
114922270: large subunit 28S/25S ribosomal RNA [K01982]
114922902: large subunit 5.8S ribosomal RNA [K01986]
107284087: casein kinase II subunit alpha [K03097; EC 2.7.11.1]
107298111: casein kinase II subunit alpha [K03097; EC 2.7.11.1]
107300056: casein kinase II subunit alpha [K03097; EC 2.7.11.1]
107300816: casein kinase II subunit alpha [K03097; EC 2.7.11.1]
CSNK2B (107285996): casein kinase II subunit beta [K03115]
EIF6 (107287107): translation initiation factor 6 [K03264]
POP5 (107293457): ribonuclease P/MRP protein subunit POP5 [K03537; EC 3.1.26.5]
POP4 (107294615): ribonuclease P protein subunit POP4 [K03538; EC 3.1.26.5]
RPP30 (107296611): ribonuclease P/MRP protein subunit RPP1 [K03539; EC 3.1.26.5]
DROSHA (107283572): ribonuclease 3 [K03685; EC 3.1.26.3]
GTPBP4 (107283564): nucleolar GTP-binding protein [K06943]
RIOK1 (107282998): RIO kinase 1 [K07178; EC 2.7.11.1]
RIOK2 (107285727): RIO kinase 2 [K07179; EC 2.7.11.1]
107300259: 60S ribosomal export protein NMD3 [K07562]
NMD3 (107302699): 60S ribosomal export protein NMD3 [K07562]
RAN (107295820): GTP-binding nuclear protein Ran [K07936]
RCL1 (107291613): RNA 3'-terminal phosphate cyclase-like protein [K11108]
107300565: RNA 3'-terminal phosphate cyclase-like protein [K11108]
GAR1 (107298570): H/ACA ribonucleoprotein complex subunit 1 [K11128]
NHP2 (107294706): H/ACA ribonucleoprotein complex subunit 2 [K11129]
107292695: H/ACA ribonucleoprotein complex subunit 3 [K11130]
107292707: H/ACA ribonucleoprotein complex subunit 3 [K11130]
DKC1 (107295399): H/ACA ribonucleoprotein complex subunit DKC1 [K11131; EC 5.4.99.-]
NOB1 (107283551): RNA-binding protein NOB1 [K11883]
XRN1 (107292035): 5'-3' exoribonuclease 1 [K12618; EC 3.1.13.-]
XRN2 (107297762): 5'-3' exoribonuclease 2 [K12619; EC 3.1.13.-]
SNU13 (107285352): U4/U6 small nuclear ribonucleoprotein SNU13 [K12845]
107301260: U4/U6 small nuclear ribonucleoprotein SNU13 [K12845]
REXO2 (107284788): oligoribonuclease [K13288; EC 3.1.-.-]
NXF1 (107292431): nuclear RNA export factor 1 [K14284]
107287162: NTF2-related export protein 1/2 [K14285]
NXT2 (107287191): NTF2-related export protein 1/2 [K14285]
XPO1 (107290858): exportin-1 [K14290]
NAT10 (107287499): N-acetyltransferase 10 [K14521; EC 2.3.1.-]
RPP38 (107283321): ribonucleases P/MRP protein subunit RPP38 [K14523; EC 3.1.26.5]
RPP25 (107293385): ribonucleases P/MRP protein subunit RPP25 [K14525; EC 3.1.26.5]
107296223: ribonucleases P/MRP protein subunit RPP25 [K14525; EC 3.1.26.5]
POP7 (107285000): ribonuclease P/MRP protein subunit RPP20 [K14527; EC 3.1.26.5]
RPP40 (107283009): ribonucleases P/MRP protein subunit RPP40 [K14530; EC 3.1.26.5]
EFL1 (107291219): ribosome assembly protein 1 [K14536; EC 3.6.5.-]
GNL2 (107283706): nuclear GTP-binding protein [K14537]
GNL3 (107287352): nuclear GTP-binding protein [K14538]
107289350: nuclear GTP-binding protein [K14538]
GNL3L (107292996): nuclear GTP-binding protein [K14538]
LSG1 (107291705): large subunit GTPase 1 [K14539; EC 3.6.1.-]
NOL6 (107284446): U3 small nucleolar RNA-associated protein 22 [K14544]
RRP7A (107285343): ribosomal RNA-processing protein 7 [K14545]
WDR43 (107298018): U3 small nucleolar RNA-associated protein 5 [K14546]
UTP4 (107283495): U3 small nucleolar RNA-associated protein 4 [K14548]
UTP15 (107290537): U3 small nucleolar RNA-associated protein 15 [K14549]
HEATR1 (107293653): U3 small nucleolar RNA-associated protein 10 [K14550]
WDR75 (107288456): NET1-associated nuclear protein 1 (U3 small nucleolar RNA-associated protein 17) [K14552]
UTP18 (107288853): U3 small nucleolar RNA-associated protein 18 [K14553]
WDR36 (107296809): U3 small nucleolar RNA-associated protein 21 [K14554]
TBL3 (107287713): U3 small nucleolar RNA-associated protein 13 [K14555]
WDR3 (107285789): U3 small nucleolar RNA-associated protein 12 [K14556]
UTP6 (107292198): U3 small nucleolar RNA-associated protein 6 [K14557]
PWP2 (107286492): periodic tryptophan protein 2 [K14558]
MPHOSPH10 (107283140): U3 small nucleolar ribonucleoprotein protein MPP10 [K14559]
IMP3 (107293656): U3 small nucleolar ribonucleoprotein protein IMP3 [K14560]
IMP4 (107295326): U3 small nucleolar ribonucleoprotein protein IMP4 [K14561]
FBL (107288003): rRNA 2'-O-methyltransferase fibrillarin [K14563; EC 2.1.1.-]
NOP56 (107295862): nucleolar protein 56 [K14564]
NOP58 (107290698): nucleolar protein 58 [K14565]
FCF1 (107293076): U3 small nucleolar RNA-associated protein 24 [K14566]
UTP14A (107291559): U3 small nucleolar RNA-associated protein 14 [K14567]
EMG1 (107285814): rRNA small subunit pseudouridine methyltransferase Nep1 [K14568; EC 2.1.1.260]
BMS1 (107297763): ribosome biogenesis protein BMS1 [K14569]
REXO1 (107282251): RNA exonuclease [K14570; EC 3.1.-.-]
REXO5 (107295291): RNA exonuclease [K14570; EC 3.1.-.-]
107300442: RNA exonuclease [K14570; EC 3.1.-.-]
NVL (107294382): ribosome biogenesis ATPase [K14571]
MDN1 (107288737): midasin [K14572]
RBM28 (107289204): nucleolar protein 4 [K14573]
SBDS (107288564): ribosome maturation protein SDO1 [K14574]
AFG2A (107283542): ATPase family gene 2 protein homolog A [K14575]
AK6 (107289750): adenylate kinase [K18532; EC 2.7.4.3]

Name of this pathway: Ribosome biogenesis in eukaryotes - Protobothrops mucrosquamatus (Taiwan habu)
KEGG pathway pmur03008
Class: Genetic Information Processing > Translation

Ribosomes are the cellular factories responsible for making proteins. In eukaryotes, ribosome biogenesis involves the production and correct assembly of four rRNAs and about 80 ribosomal proteins. It requires hundreds of factors not present in the mature particle. In the absence of these proteins, ribosome biogenesis is stalled and cell growth is terminated even under optimal growth conditions. The primary pre-rRNA transcript is assembled into the 90S pre-ribosome, which contains both 40S and 60S assembly factors. Within this complex, the pre-rRNA is cleaved. pre-60S ribosomes are subjected to several sequential processing steps in the nucleoplasm involving numerous assembly intermediates before it is exported to the cytoplasm and matured into the 60S ribosomal subunit. The pre-40S ribosome is matured to the small ribosomal subunit in the cytoplasm by cleavage.
